7,8-dihydroneopterin triphosphate biosynthesis in Myotis myotis

Class: Cofactor biosynthesis. Proteins placed by automatic annotation (unreviewed entries).

Sub-pathway: 7,8-dihydroneopterin triphosphate from GTP
Step 1 of 1: GTP cyclohydrolase I (EC 3.5.4.16). Genes: mMyoMyo1_005544 (A0A7J8AKB2)
  GTP + H2O = 7,8-dihydroneopterin 3'-triphosphate + formate + H(+) [RHEA:17473]
